A KEGG organism pathway
Organism: Oleiharenicola sp. Vm1 (Prokaryotes > Bacteria > Verrucomicrobiota > Oleiharenicola)
The steps and any description are KEGG's general ones. This genome's genes are matched to them by orthology.
Only part of this genome's gene assignments is listed here.

Reactions
  L-Alanine <=> D-Alanine (R00401, EC 5.1.1.1). Catalysed by alanine racemase: alr (ACMYLB_00260), alr (ACMYLB_09655).
  LL-2,6-Diaminoheptanedioate <=> meso-2,6-Diaminoheptanedioate (R02735, EC 5.1.1.7). Catalysed by diaminopimelate epimerase: dapF (ACMYLB_00315), dapF (ACMYLB_11930).

Name of this pathway: D-Amino acid metabolism - Oleiharenicola sp. Vm1
KEGG pathway olv00470
Class: Metabolism > Metabolism of other amino acids
